Coenzyme metabolism > chlorophyll metabolism > chlorophyll catabolism > PAO-phyllobilin pathway > magnesium dechelatase (SGR)
Sorghum bicolor, MapMan bin assignment (PLAZA 5.0)

Identifier: 7.13.2.5.1
Parent bin: Coenzyme metabolism > chlorophyll metabolism > chlorophyll catabolism > PAO-phyllobilin pathway

Genes assigned to this bin (2):
- LOC8054896 (protein STAY-GREEN, chloroplastic)
- LOC8073690 (protein STAY-GREEN LIKE, chloroplastic)
